Organism: Ketogulonicigenium vulgare Y25, genome GCF_000164885.1 (Alphaproteobacteria); 4 of 7 orthologous groups of one pathway present.

- Dcd, dCTP deaminase (COG0717; EC 3.5.4.13): EIO_RS06755 (WP_013384164.1, 356 aa)
- Dut, dUTP pyrophosphatase (dUTPase) (COG0756; EC 3.6.1.23): EIO_RS01200 (WP_013383081.1, 156 aa)
- ThyX, Thymidylate synthase, FAD-dependent (COG1351; EC 2.1.1.148): EIO_RS00860 (WP_013383016.1, 301 aa)
- Tmk, Thymidylate kinase (COG0125; EC 2.7.4.9): EIO_RS12070 (WP_013385182.1, 205 aa)
Not found in this genome: NrdD (COG1328), Dut2 (COG4508), ThyA (COG0207)

Pathway or system: Thymidylate biosynthesis.
